Organism: Desulfosarcina alkanivorans. Proteins placed by automatic annotation (unreviewed entries).

Member: UDP-3-O-(3-hydroxymyristoyl)glucosamine N-acyltransferase (EC 2.3.1.191). Genes: lpxD_1 (DSCA_04120, A0A5K7YAQ8), lpxD_2 (DSCA_45540, A0A5K7YWE4)
  a UDP-3-O-[(3R)-3-hydroxyacyl]-alpha-D-glucosamine + a (3R)-hydroxyacyl-[ACP] = a UDP-2-N,3-O-bis[(3R)-3-hydroxyacyl]-alpha-D-glucosamine + holo-[ACP] + H(+) [RHEA:53836]
Member: lipid-A-disaccharide synthase (EC 2.4.1.182). Genes: lpxB (DSCA_04070, A0A5K7YPD8)
  a lipid X + a UDP-2-N,3-O-bis[(3R)-3-hydroxyacyl]-alpha-D-glucosamine = a lipid A disaccharide + UDP + H(+) [RHEA:67828]

Pathway: LPS lipid A biosynthesis (bacterial outer membrane biogenesis) in Desulfosarcina alkanivorans.
